EMBL GEMs Caldimicrobium thiodismutans TF1: Valine, leucine, and isoleucine metabolism
Organism: Caldimicrobium thiodismutans TF1
15 reactions and 11 genes.
The model file names no subsystems; reactions are grouped by the subsystem or pathway that their identifiers have in BiGG, VMH, KEGG or MetaCyc, so a group may be only a fragment of its pathway.

- 2-Oxobutanoate + H+ + Pyruvate => (S)-2-Aceto-2-hydroxybutanoate + CO2 in the cytosol. 2-aceto-2-hydroxybutanoate synthase (EC 2.2.1.6), encoded by (ilvN and ilvB) or (ilvB and THC_RS06285).
- (S)-2-Aceto-2-hydroxybutanoate + H+ + NADPH <=> (R)-2,3-Dihydroxy-3-methylpentanoate + NADP+ in the cytosol. Ketol-acid reductoisomerase (2-Acetolactate) (EC 1.1.1.86), encoded by ilvC.
- (R)-2,3-Dihydroxy-3-methylpentanoate => (S)-3-Methyl-2-oxopentanoate + H2O in the cytosol. Dihydroxy-acid dehydratase (2,3-dihydroxy-3-methylpentanoate) (EC 4.2.1.9), encoded by ilvD.
- 2-Oxoglutarate + L-Isoleucine <=> (S)-3-Methyl-2-oxopentanoate + L-Glutamate in the cytosol. Isoleucine transaminase (EC 2.6.1.42), encoded by THC_RS04160.
- 2-Oxoglutarate + L-Leucine <=> 4-Methyl-2-oxopentanoate + L-Glutamate in the cytosol. Leucine transaminase (EC 2.6.1.67), encoded by THC_RS04160.
- H2O + L-Leucine + NAD+ <=> 4-Methyl-2-oxopentanoate + H+ + NADH + Ammonium in the cytosol. L leucine dehydrogenase (EC 1.4.1.9), no gene assigned.
- 2-Oxoglutarate + L-Valine <=> 3-Methyl-2-oxobutanoate + L-Glutamate in the cytosol. Valine transaminase (EC 2.6.1.6), encoded by THC_RS04160.
- 3-Methyl-2-oxobutanoate + Acetyl-CoA + H2O => 3-Carboxy-3-hydroxy-4-methylpentanoate + CoA + H+ in the cytosol. 2-isopropylmalate synthase (EC 2.3.3.13), encoded by THC_RS03830 or cimA.
- 2-Isopropylmaleate + H2O <=> 3-Carboxy-3-hydroxy-4-methylpentanoate in the cytosol. 2-isopropylmalate hydratase (EC 4.2.1.33), encoded by leuD and leuC.
- H+ + 2 Pyruvate => (S)-2-Acetolactate + CO2 in the cytosol. Acetolactate synthase (EC 2.2.1.6), encoded by (ilvN and ilvB) or (ilvB and THC_RS06285).
- (R)-2,3-Dihydroxy-3-methylbutanoate + NADP+ <=> (S)-2-Acetolactate + H+ + NADPH in the cytosol. Ketol-acid reductoisomerase (2,3-dihydroxy-3-methylbutanoate) (EC 1.1.1.86), encoded by ilvC.
- (R)-2,3-Dihydroxy-3-methylbutanoate => 3-Methyl-2-oxobutanoate + H2O in the cytosol. Dihydroxy-acid dehydratase (2,3-dihydroxy-3-methylbutanoate) (EC 4.2.1.9), encoded by ilvD.
- 3-Carboxy-2-hydroxy-4-methylpentanoate + NAD+ => 3-Carboxy-4-methyl-2-oxopentanoate + H+ + NADH in the cytosol. 3-isopropylmalate dehydrogenase (EC 1.1.1.85), encoded by THC_RS08000.
- 3-Carboxy-4-methyl-2-oxopentanoate + H+ => 4-Methyl-2-oxopentanoate + CO2 in the cytosol. 2-Oxo-4-methyl-3-carboxypentanoate decarboxylation (EC 1.1.1.85), spontaneous (no gene).
- 3-Carboxy-2-hydroxy-4-methylpentanoate <=> 2-Isopropylmaleate + H2O in the cytosol. 3-isopropylmalate dehydratase (EC 4.2.1.33), encoded by leuD and leuC.